UDP-alpha-D-glucuronate biosynthesis in Zhongshania antarctica

Class: Nucleotide-sugar biosynthesis. Proteins placed by automatic annotation (unreviewed entries).

Sub-pathway: UDP-alpha-D-glucuronate from UDP-alpha-D-glucose
Step 1 of 1: UDP-glucose 6-dehydrogenase (EC 1.1.1.22). Genes: HNQ57_001987 (A0A840R3E6)
  UDP-alpha-D-glucose + 2 NAD(+) + H2O = UDP-alpha-D-glucuronate + 2 NADH + 3 H(+) [RHEA:23596]
